Organism: Tarenaya hassleriana
Source: MapMan bin assignment (PLAZA 5.0)

Genes assigned to this bin (1):
- THA.LOC104816267

MapMan bin: RNA processing > organelle machinery > ribonuclease activities > exoribonuclease (RNase R)
Identifier: 16.11.1.2
Parent bin: RNA processing > organelle machinery > ribonuclease activities
